Fatty acid biosynthesis in Fibrisoma limi BUZ 3

Class: Lipid metabolism. Proteins placed by automatic annotation (unreviewed entries).

Member: beta-ketoacyl-[acyl-carrier-protein] synthase III (EC 2.3.1.180). Genes: fabH (BN8_04800, I2GNQ9), fabH (BN8_05596, I2GQU4)
  malonyl-[ACP] + acetyl-CoA + H(+) = 3-oxobutanoyl-[ACP] + CO2 + CoA [RHEA:12080]
Member: 3-oxoacyl-[acyl-carrier-protein] reductase (EC 1.1.1.100). Genes: BN8_00974 (I2GDN3)
  a (3R)-hydroxyacyl-[ACP] + NADP(+) = a 3-oxoacyl-[ACP] + NADPH + H(+) [RHEA:17397]
Member: beta-ketoacyl-[acyl-carrier-protein] synthase I (EC 2.3.1.41); beta-ketoacyl-[acyl-carrier-protein] synthase II (EC 2.3.1.179). Genes: fabF (BN8_05315, I2GQ34), BN8_05772 (I2GRA6)
  a fatty acyl-[ACP] + malonyl-[ACP] + H(+) = a 3-oxoacyl-[ACP] + holo-[ACP] + CO2 [RHEA:22836]
  (9Z)-hexadecenoyl-[ACP] + malonyl-[ACP] + H(+) = 3-oxo-(11Z)-octadecenoyl-[ACP] + holo-[ACP] + CO2 [RHEA:55040]
Other members. Genes: BN8_05594 (I2GQU2), acpP (BN8_05771, I2GRA5)
